Organism: Citreimonas salinaria. Proteins placed by automatic annotation (unreviewed entries).

Sub-pathway: D-alanine from L-alanine
Step 1 of 1: alanine racemase (EC 5.1.1.1). Genes: SAMN05444340_102242 (A0A1H3GA05)
  L-alanine = D-alanine [RHEA:20249]

Pathway: D-alanine biosynthesis (amino-acid biosynthesis) in Citreimonas salinaria.
